Organism: Chlamydomonas reinhardtii
Source: MapMan bin assignment (MapMan 3, JGI v5.5)

Subgroup 1 (3):
CHLRE_08g382700v5, CHLRE_13g563600v5, CHLRE_07g317050v5

MapMan bin: protein > degradation > ubiquitin > ubiquitin;protein > degradation > ubiquitin;protein > synthesis > ribosomal protein > eukaryotic > 60S subunit > L40;protein > synthesis
Parent bin: protein > degradation > ubiquitin > ubiquitin;protein > degradation > ubiquitin;protein > synthesis > ribosomal protein > eukaryotic > 60S subunit > L40;protein
Child terms with annotated genes: protein > degradation > ubiquitin > ubiquitin;protein > degradation > ubiquitin;protein > synthesis > ribosomal protein > eukaryotic > 60S subunit > L40;protein > synthesis > ribosomal protein (3)
